AMP biosynthesis via salvage pathway in Haloarcula mannanilytica

Class: Purine metabolism. Proteins placed by automatic annotation (unreviewed entries).

Sub-pathway: AMP from ADP
Step 1 of 1: adenylate kinase (EC 2.7.4.3). Genes: adk (Harman_10520, A0A4C2EHB8)
  AMP + ATP = 2 ADP [RHEA:12973]
